Biotin biosynthesis in Cupriavidus gilardii J11

Class: Cofactor biosynthesis. Proteins placed by automatic annotation (unreviewed entries).

Sub-pathway: 7,8-diaminononanoate from 8-amino-7-oxononanoate (SAM route)
Step 1 of 1: adenosylmethionine--8-amino-7-oxononanoate transaminase (EC 2.6.1.62). Genes: bioA (L602_003700000100, A0A562BAN7)
  (8S)-8-amino-7-oxononanoate + S-adenosyl-L-methionine = S-adenosyl-4-methylsulfanyl-2-oxobutanoate + (7R,8S)-7,8-diammoniononanoate [RHEA:16861]

Sub-pathway: biotin from 7,8-diaminononanoate
Step 1 of 2: dethiobiotin synthase (EC 6.3.3.3). Genes: bioD (L602_003700000120, A0A562BAQ6)
  (7R,8S)-7,8-diammoniononanoate + CO2 + ATP = (4R,5S)-dethiobiotin + ADP + phosphate + 3 H(+) [RHEA:15805]
Step 2 of 2: biotin synthase (EC 2.8.1.6). Genes: bioB (L602_003700000130, A0A562BAQ2)
  (4R,5S)-dethiobiotin + (sulfur carrier)-SH + 2 reduced [2Fe-2S]-[ferredoxin] + 2 S-adenosyl-L-methionine = (sulfur carrier)-H + biotin + 2 5'-deoxyadenosine + 2 L-methionine + 2 oxidized [2Fe-2S]-[ferredoxin] [RHEA:22060]

Not placed at a step:
Member: malonyl-[acyl-carrier protein] O-methyltransferase (EC 2.1.1.197). Genes: bioC (L602_000300000300, A0A562BF76)
  malonyl-[ACP] + S-adenosyl-L-methionine = malonyl-[ACP] methyl ester + S-adenosyl-L-homocysteine [RHEA:17105]
Member: 8-amino-7-oxononanoate synthase (EC 2.3.1.47). Genes: bioF (L602_003700000110, A0A562BAM6)
  6-carboxyhexanoyl-[ACP] + L-alanine + H(+) = (8S)-8-amino-7-oxononanoate + holo-[ACP] + CO2 [RHEA:42288]
